A KEGG organism pathway
Organism: Abyssogena phaseoliformis symbiont (Prokaryotes > Bacteria > other Gammaproteobacteria > unclassified Gammaproteobacteria)
Derived from the reference map by orthology, which does not show that the pathway is active here.

Reaction sequence 1 (genes listed for only part of it)
1) Sulfur-carrier protein => Adenylyl-[sulfur-carrier protein]. Reaction R07459. No gene is listed for this step.
2) Adenylyl-[sulfur-carrier protein] => Thiocarboxy-[sulfur-carrier protein]. Reaction R07461. No gene is listed for this step.
3) New starting compound: Glycine => Iminoglycine. Glycine + Oxygen <=> Iminoglycine + Hydrogen peroxide (R07463, EC 1.4.3.19). Catalysed by glycine oxidase: CVPH_0528.
4) 1-Deoxy-D-xylulose 5-phosphate + Iminoglycine + Thiocarboxy-[sulfur-carrier protein] => 2-[(2R,5Z)-2-Carboxy-4-methylthiazol-5(2H)-ylidene]ethyl phosphate. 1-Deoxy-D-xylulose 5-phosphate + Iminoglycine + Thiocarboxy-[sulfur-carrier protein] <=> 2-[(2R,5Z)-2-Carboxy-4-methylthiazol-5(2H)-ylidene]ethyl phosphate + Sulfur-carrier protein + 2 H2O (R10247, EC 2.8.1.10). Catalysed by thiazole synthase: thiG (CVPH_1025).
5) 2-[(2R,5Z)-2-Carboxy-4-methylthiazol-5(2H)-ylidene]ethyl phosphate => 2-(2-Carboxy-4-methylthiazol-5-yl)ethyl phosphate. Reaction R09977. No gene is listed for this step.
6) New starting compound: Aminoimidazole ribotide => 4-Amino-2-methyl-5-(phosphooxymethyl)pyrimidine. Aminoimidazole ribotide + S-Adenosyl-L-methionine <=> 4-Amino-2-methyl-5-(phosphooxymethyl)pyrimidine + 5'-Deoxyadenosine + L-Methionine + Formate + CO (R03472, EC 4.1.99.17). Catalysed by phosphomethylpyrimidine synthase: thiC (CVPH_0365).
7) 4-Amino-2-methyl-5-(phosphooxymethyl)pyrimidine => 4-Amino-5-hydroxymethyl-2-methylpyrimidine diphosphate. ATP + 4-Amino-2-methyl-5-(phosphooxymethyl)pyrimidine <=> ADP + 4-Amino-5-hydroxymethyl-2-methylpyrimidine diphosphate (R04509, EC 2.7.4.7). Catalysed by hydroxymethylpyrimidine/phosphomethylpyrimidine kinase: thiD (CVPH_1162).
8) 4-Amino-5-hydroxymethyl-2-methylpyrimidine diphosphate + 2-(2-Carboxy-4-methylthiazol-5-yl)ethyl phosphate => Thiamin monophosphate. 4-Amino-5-hydroxymethyl-2-methylpyrimidine diphosphate + 2-(2-Carboxy-4-methylthiazol-5-yl)ethyl phosphate <=> Thiamin monophosphate + Diphosphate + CO2 (R10712, EC 2.5.1.3). Catalysed by thiamine-phosphate pyrophosphorylase: thiE (CVPH_1385).
9) Thiamin monophosphate => Thiamin diphosphate. ATP + Thiamin monophosphate <=> ADP + Thiamin diphosphate (R00617, EC 2.7.4.16). Catalysed by thiamine-monophosphate kinase: thiL (CVPH_0376).

Reaction sequence 2 (genes listed for only part of it)
1) 5-(2-Hydroxyethyl)-4-methylthiazole => 4-Methyl-5-(2-phosphooxyethyl)thiazole. Reaction R04448. No gene is listed for this step.
2) New starting compound: 4-Amino-5-hydroxymethyl-2-methylpyrimidine => 4-Amino-2-methyl-5-(phosphooxymethyl)pyrimidine. ATP + 4-Amino-5-hydroxymethyl-2-methylpyrimidine <=> ADP + 4-Amino-2-methyl-5-(phosphooxymethyl)pyrimidine (R03471, EC 2.7.1.49). Catalysed by hydroxymethylpyrimidine/phosphomethylpyrimidine kinase: thiD.
3) 4-Amino-2-methyl-5-(phosphooxymethyl)pyrimidine => 4-Amino-5-hydroxymethyl-2-methylpyrimidine diphosphate. Reaction R04509 (thiD), as in step 7 of reaction sequence 1.
4) 4-Amino-5-hydroxymethyl-2-methylpyrimidine diphosphate + 4-Methyl-5-(2-phosphooxyethyl)thiazole => Thiamin monophosphate. 4-Amino-5-hydroxymethyl-2-methylpyrimidine diphosphate + 4-Methyl-5-(2-phosphooxyethyl)thiazole <=> Diphosphate + Thiamin monophosphate (R03223, EC 2.5.1.3). Catalysed by thiamine-phosphate pyrophosphorylase: thiE.

Further reactions
* Thiamin monophosphate => Thiamine. Thiamin monophosphate + H2O <=> Thiamine + Orthophosphate (R02135, EC 3.1.3.100). Catalysed by ribosome biogenesis GTPase / thiamine phosphate phosphatase: rsgA (CVPH_0606).
* Thiamin diphosphate => Thiamin monophosphate. Thiamin diphosphate + H2O <=> Thiamin monophosphate + Orthophosphate (R00615, EC 3.6.1.-). Catalysed by ribosome biogenesis GTPase / thiamine phosphate phosphatase: rsgA.
* Thiamin diphosphate => Thiamin triphosphate. Thiamin diphosphate + ADP <=> Thiamin triphosphate + AMP (R11319, EC 2.7.4.3). Catalysed by adenylate kinase: adk (CVPH_1373).
* D-Glyceraldehyde 3-phosphate + Pyruvate => 1-Deoxy-D-xylulose 5-phosphate. Pyruvate + D-Glyceraldehyde 3-phosphate <=> 1-Deoxy-D-xylulose 5-phosphate + CO2 (R05636, EC 2.2.1.7). Catalysed by 1-deoxy-D-xylulose-5-phosphate synthase: dxs (CVPH_0337).
* [Enzyme]-cysteine + L-Cysteine => [Enzyme]-S-sulfanylcysteine. [Enzyme]-cysteine + L-Cysteine <=> [Enzyme]-S-sulfanylcysteine + L-Alanine (R07460, EC 2.8.1.7). Catalysed by cysteine desulfurase: iscS (CVPH_0619).

Name of this pathway: Thiamine metabolism - Abyssogena phaseoliformis symbiont
KEGG pathway aphf00730
Class: Metabolism > Metabolism of cofactors and vitamins
